D-alanine biosynthesis in Taibaiella chishuiensis

Class: Amino-acid biosynthesis. Proteins placed by automatic annotation (unreviewed entries).

Sub-pathway: D-alanine from L-alanine
Step 1 of 1: alanine racemase (EC 5.1.1.1). Genes: B0I18_10740 (A0A2P8D088)
  L-alanine = D-alanine [RHEA:20249]
